A KEGG organism pathway
Organism: Fibrobacter succinogenes (Prokaryotes > Bacteria > Fibrobacterota > Fibrobacter)
Genes are placed on KEGG's reference pathway by orthology. The organism may not use every step.
Only part of this genome's gene assignments is listed here.

## Reactions
  beta-Alanine => Pantothenate. ATP + (R)-Pantoate + beta-Alanine <=> AMP + Diphosphate + Pantothenate (R02473, EC 6.3.2.1). Catalysed by pantoate--beta-alanine ligase: panC (FSU_2994).
  L-Aspartate => beta-Alanine. L-Aspartate <=> beta-Alanine + CO2 (R00489, EC 4.1.1.11). Catalysed by aspartate 1-decarboxylase: panD (FSU_0873).
  3-Aminopropanal => beta-Alanine. 3-Aminopropanal + NAD+ + H2O <=> beta-Alanine + NADH + H+ (R00904, EC 1.2.1.3). Catalysed by aldehyde dehydrogenase (NAD+): ald (FSU_0366).
  4-Aminobutyraldehyde => 4-Aminobutanoate. 4-Aminobutyraldehyde + NAD+ + H2O <=> 4-Aminobutanoate + NADH + H+ (R02549, EC 1.2.1.3). Catalysed by aldehyde dehydrogenase (NAD+): ald.

This pathway is beta-Alanine metabolism - Fibrobacter succinogenes.
KEGG pathway fsc00410
Class: Metabolism > Metabolism of other amino acids
